L-arginine biosynthesis in Tianweitania sediminis

Class: Amino-acid biosynthesis. Proteins placed by automatic annotation (unreviewed entries).

Sub-pathway: N(2)-acetyl-L-ornithine from L-glutamate
Step 1 of 4: amino-acid N-acetyltransferase (EC 2.3.1.1); glutamate N-acetyltransferase (EC 2.3.1.35). Genes: argJ (J5Y06_04505, A0A8J7QWJ8)
  L-glutamate + acetyl-CoA = N-acetyl-L-glutamate + CoA + H(+) [RHEA:24292]
  N(2)-acetyl-L-ornithine + L-glutamate = N-acetyl-L-glutamate + L-ornithine [RHEA:15349]
Step 2 of 4: acetylglutamate kinase (EC 2.7.2.8). Genes: argB (J5Y06_07520, A0A8J7R0U0)
  N-acetyl-L-glutamate + ATP = N-acetyl-L-glutamyl 5-phosphate + ADP [RHEA:14629]
Step 3 of 4: N-acetyl-gamma-glutamyl-phosphate reductase (EC 1.2.1.38). Genes: argC (J5Y06_13330, A0A8J7R1I1)
  N-acetyl-L-glutamate 5-semialdehyde + phosphate + NADP(+) = N-acetyl-L-glutamyl 5-phosphate + NADPH + H(+) [RHEA:21588]
Step 4 of 4: acetylornithine transaminase (EC 2.6.1.11). Genes: argD (J5Y06_18150, A0A8J7RLG6)
  N(2)-acetyl-L-ornithine + 2-oxoglutarate = N-acetyl-L-glutamate 5-semialdehyde + L-glutamate [RHEA:18049]

Sub-pathway: carbamoyl phosphate from bicarbonate
Step 1 of 1: carbamoyl-phosphate synthase (glutamine-hydrolyzing) (EC 6.3.5.5). Genes: carA (J5Y06_11465, A0A8J7QYV0)
  hydrogencarbonate + L-glutamine + 2 ATP + H2O = carbamoyl phosphate + L-glutamate + 2 ADP + phosphate + 2 H(+) [RHEA:18633]
  L-glutamine + H2O = L-glutamate + NH4(+) [RHEA:15889]
Step 1 of 1: carbamoyl-phosphate synthase (glutamine-hydrolyzing) (EC 6.3.5.5); carbamoyl-phosphate synthase (ammonia) (EC 6.3.4.16). Genes: carB (J5Y06_11485, A0A8J7R736)
  hydrogencarbonate + L-glutamine + 2 ATP + H2O = carbamoyl phosphate + L-glutamate + 2 ADP + phosphate + 2 H(+) [RHEA:18633]
  hydrogencarbonate + NH4(+) + 2 ATP = carbamoyl phosphate + 2 ADP + phosphate + 2 H(+) [RHEA:18029]

Sub-pathway: L-arginine from L-ornithine and carbamoyl phosphate
Step 2 of 3: argininosuccinate synthase (EC 6.3.4.5). Genes: argG (J5Y06_04055, A0A8J7R0J6)
  L-citrulline + L-aspartate + ATP = 2-(N(omega)-L-arginino)succinate + AMP + diphosphate + H(+) [RHEA:10932]
Step 3 of 3: argininosuccinate lyase (EC 4.3.2.1). Genes: argH (J5Y06_04435, A0A8J7R0M7)
  2-(N(omega)-L-arginino)succinate = fumarate + L-arginine [RHEA:24020]
